# Solute transport > carrier-mediated transport > MFS superfamily > nitrate transporter (NRT2)

Organism: Carica papaya
Source: MapMan bin assignment (PLAZA 5.0)

Genes assigned to this bin (5):
- Cpa.g.sc65.29
- Cpa.g.sc108.50
- Cpa.g.sc69.88
- Cpa.g.sc56.19
- Cpa.g.sc65.30

Identifier: 24.2.2.10
Parent bin: Solute transport > carrier-mediated transport > MFS superfamily
